Transport in Sulfurisphaera tokodaii str. 7
Subsystem of KBase model GCF_000011205.1, a genome-scale metabolic model of Sulfurisphaera tokodaii str. 7. It holds 40 reactions and 28 genes.
The model file names no subsystems; reactions are grouped by the subsystem or pathway that their identifiers have in BiGG, VMH, KEGG or MetaCyc, so a group may be only a fragment of its pathway.

- H2O [cytosol] + ATP [cytosol] + Pb [cytosol] => ADP [cytosol] + Phosphate [cytosol] + H+ [cytosol] + Pb [extracellular space]. Lead (Pb+2) ABC transporter, encoded by STK_RS09570.
- H2O [cytosol] + ATP [cytosol] + L-alanylglycine [extracellular space] => ADP [cytosol] + Phosphate [cytosol] + H+ [cytosol] + L-alanylglycine [cytosol]. oligopeptide-transporting ATPase (EC 3.6.3.23, 3.A.1.5.-), encoded by (STK_RS13945 and STK_RS03930) or STK_RS13935 or (STK_RS13900 and STK_RS13925).
- H2O [cytosol] + ATP [cytosol] + ala-L-Thr-L [extracellular space] => ADP [cytosol] + Phosphate [cytosol] + H+ [cytosol] + ala-L-Thr-L [cytosol]. Dipeptide transport via ABC system (ala-thr) (EC 3.A.1.5.-), encoded by (STK_RS13945 and STK_RS03930) or STK_RS13935 or (STK_RS13900 and STK_RS13925).
- PPi [cytosol] + H+ [cytosol] => PPi [extracellular space] + H+ [extracellular space]. phosphate ABC transporter permease protein, encoded by STK_RS03325.
- H2O [cytosol] + ATP [cytosol] + ala-L-glu-L [extracellular space] => ADP [cytosol] + Phosphate [cytosol] + H+ [cytosol] + ala-L-glu-L [cytosol]. Dipeptide transport via ABC system (ala-glu) (EC 3.A.1.5.-), encoded by (STK_RS13945 and STK_RS03930) or STK_RS13935 or (STK_RS13900 and STK_RS13925).
- H2O [cytosol] + ATP [cytosol] + Cys-Gly [extracellular space] => ADP [cytosol] + Phosphate [cytosol] + H+ [cytosol] + Cys-Gly [cytosol]. oligopeptide-transporting ATPase (EC 3.6.3.23, 3.A.1.5.-), encoded by (STK_RS13945 and STK_RS03930) or STK_RS13935 or (STK_RS13900 and STK_RS13925).
- NH3 [extracellular space] <=> NH3 [cytosol]. Ammonia transport via diffusion, encoded by STK_RS03710.
- H2O [cytosol] + ATP [cytosol] + Gly-Met [extracellular space] => ADP [cytosol] + Phosphate [cytosol] + H+ [cytosol] + Gly-Met [cytosol]. oligopeptide-transporting ATPase (EC 3.6.3.23, 3.A.1.5.-), encoded by (STK_RS13945 and STK_RS03930) or STK_RS13935 or (STK_RS13900 and STK_RS13925).
- 0.5 O2 [cytosol] + 2.5 H+ [cytosol] + Ubiquinol-8 [cytosol] => H2O [cytosol] + 2.5 H+ [extracellular space] + Ubiquinone-8 [cytosol]. cytochrome oxidase bo3 (ubiquinol-8: 2.5 protons), encoded by STK_RS02860 or (STK_RS09310 and STK_RS00695 and soxC [STK_RS00710] and STK_RS00575 and soxL2 [STK_RS09305] and STK_RS00570).
- H2O [cytosol] + ATP [cytosol] + ala-L-asp-L [extracellular space] => ADP [cytosol] + Phosphate [cytosol] + H+ [cytosol] + ala-L-asp-L [cytosol]. oligopeptide-transporting ATPase (EC 3.6.3.23, 3.A.1.5.-), encoded by (STK_RS13945 and STK_RS03930) or STK_RS13935 or (STK_RS13900 and STK_RS13925).
- H2O [cytosol] + ATP [cytosol] + Gly-Phe [extracellular space] => ADP [cytosol] + Phosphate [cytosol] + H+ [cytosol] + Gly-Phe [cytosol]. Gly-Phe ABC transporters (EC 3.A.1.5.-), encoded by (STK_RS13945 and STK_RS03930) or STK_RS13935 or (STK_RS13900 and STK_RS13925).
- H2O [cytosol] + ATP [cytosol] + Gly-Cys [extracellular space] => ADP [cytosol] + Phosphate [cytosol] + H+ [cytosol] + Gly-Cys [cytosol]. Gly-Cys ABC transporters (EC 3.A.1.5.-), encoded by (STK_RS13945 and STK_RS03930) or STK_RS13935 or (STK_RS13900 and STK_RS13925).
- H2O [cytosol] + ATP [cytosol] + Gly-Gln [extracellular space] => ADP [cytosol] + Phosphate [cytosol] + H+ [cytosol] + Gly-Gln [cytosol]. oligopeptide-transporting ATPase (EC 3.6.3.23, 3.A.1.5.-), encoded by (STK_RS13945 and STK_RS03930) or STK_RS13935 or (STK_RS13900 and STK_RS13925).
- H+ [extracellular space] + Allantoin [extracellular space] <=> H+ [cytosol] + Allantoin [cytosol]. allantoin transport in via proton symport, encoded by STK_RS08740.
- H+ [extracellular space] + Cytosine [extracellular space] <=> H+ [cytosol] + Cytosine [cytosol]. cytosine transport in via proton symport, encoded by STK_RS08740.
- H2O [cytosol] + ATP [cytosol] + Mg [extracellular space] => ADP [cytosol] + Phosphate [cytosol] + H+ [cytosol] + Mg [cytosol]. Mg2+-importing ATPase (EC 3.6.3.2, 7.2.2.m), no gene assigned.
- H+ [extracellular space] + Thiamin [extracellular space] <=> H+ [cytosol] + Thiamin [cytosol]. Thiamine transporter, encoded by STK_RS08740.
- Phosphate [extracellular space] + H+ [extracellular space] <=> Phosphate [cytosol] + H+ [cytosol]. Inorganic phosphate transporter (EC 2.A.20.-.-), encoded by STK_RS03325.
- H2O [cytosol] + ATP [cytosol] + Gly-Tyr [extracellular space] => ADP [cytosol] + Phosphate [cytosol] + H+ [cytosol] + Gly-Tyr [cytosol]. Gly-Try ABC transporters (EC 3.A.1.5.-), encoded by (STK_RS13945 and STK_RS03930) or STK_RS13935 or (STK_RS13900 and STK_RS13925).
- Cl- [cytosol] <=> Cl- [extracellular space]. chlorideion transport out via diffusion, encoded by STK_RS13275.
- H2O [cytosol] + ATP [cytosol] + Ala-Leu [extracellular space] => ADP [cytosol] + Phosphate [cytosol] + H+ [cytosol] + Ala-Leu [cytosol]. oligopeptide-transporting ATPase (EC 3.6.3.23, 3.A.1.5.-), encoded by (STK_RS13945 and STK_RS03930) or STK_RS13935 or (STK_RS13900 and STK_RS13925).
- H2O [cytosol] + ATP [cytosol] + Nitrate [extracellular space] => ADP [cytosol] + Phosphate [cytosol] + H+ [cytosol] + Nitrate [cytosol]. nitrate-transporting ATPase (EC 3.6.3.26, 7.3.2.e), encoded by STK_RS10675.
- D-Glucose [extracellular space] + H+ [cytosol] + D-Mannose [cytosol] <=> D-Glucose [cytosol] + H+ [extracellular space] + D-Mannose [extracellular space]. glucose/mannose:H+ permease, encoded by STK_RS05045 and STK_RS14015.
- H2O [cytosol] + ATP [cytosol] + gly-asp-L [extracellular space] => ADP [cytosol] + Phosphate [cytosol] + H+ [cytosol] + gly-asp-L [cytosol]. oligopeptide-transporting ATPase (EC 3.6.3.23), encoded by (STK_RS13945 and STK_RS03930) or STK_RS13935 or (STK_RS13900 and STK_RS13925).
- H2O [cytosol] + ATP [cytosol] + gly-pro-L [extracellular space] => ADP [cytosol] + Phosphate [cytosol] + H+ [cytosol] + gly-pro-L [cytosol]. Dipeptide transport via ABC system (gly-pro-L) (EC 3.A.1.5.-), encoded by (STK_RS13945 and STK_RS03930) or STK_RS13935 or (STK_RS13900 and STK_RS13925).
- 0.5 O2 [cytosol] + 6 H+ [cytosol] + 2 Cytochrome c2+ [cytosol] <=> H2O [cytosol] + 4 H+ [extracellular space] + 2 Cytochrome c3+ [cytosol]. cytochrome-c oxidase (H+/e- = 2) (EC 1.9.3.1), encoded by STK_RS14225 and STK_RS03780 and STK_RS11380 and STK_RS14230 and STK_RS03450.
- H2O [cytosol] + ATP [cytosol] + Gly-Leu [extracellular space] => ADP [cytosol] + Phosphate [cytosol] + H+ [cytosol] + Gly-Leu [cytosol]. Gly-Leu ABC transporters (EC 3.A.1.5.-), encoded by (STK_RS13945 and STK_RS03930) or STK_RS13935 or (STK_RS13900 and STK_RS13925).
- O2 [extracellular space] <=> O2 [cytosol]. O2 transport via diffusion, no gene assigned.
- H2O [cytosol] + ATP [cytosol] + gly-glu-L [extracellular space] => ADP [cytosol] + Phosphate [cytosol] + H+ [cytosol] + gly-glu-L [cytosol]. Dipeptide transport via ABC system (gly-glu), encoded by (STK_RS13945 and STK_RS03930) or STK_RS13935 or (STK_RS13900 and STK_RS13925).
- H2O [cytosol] + ATP [cytosol] + Ala-Gln [extracellular space] => ADP [cytosol] + Phosphate [cytosol] + H+ [cytosol] + Ala-Gln [cytosol]. oligopeptide-transporting ATPase (EC 3.6.3.23, 3.A.1.5.-), encoded by (STK_RS13945 and STK_RS03930) or STK_RS13935 or (STK_RS13900 and STK_RS13925).
- H+ [extracellular space] + Uracil [extracellular space] <=> H+ [cytosol] + Uracil [cytosol]. Uracil permease (EC 2.A.40.-.-), encoded by STK_RS08740.
- H2O [cytosol] + ATP [cytosol] + met-L-ala-L [extracellular space] => ADP [cytosol] + Phosphate [cytosol] + H+ [cytosol] + met-L-ala-L [cytosol]. Dipeptide transport via ABC system (met-ala) (EC 3.A.1.5.-), encoded by (STK_RS13945 and STK_RS03930) or STK_RS13935 or (STK_RS13900 and STK_RS13925).
- H2O [cytosol] + ATP [cytosol] + gly-asn-L [extracellular space] => ADP [cytosol] + Phosphate [cytosol] + H+ [cytosol] + gly-asn-L [cytosol]. Dipeptide transport via ABC system (gly-asn) (EC 3.A.1.5.-), encoded by (STK_RS13945 and STK_RS03930) or STK_RS13935 or (STK_RS13900 and STK_RS13925).
- H2O [cytosol] + ATP [cytosol] + Ala-His [extracellular space] => ADP [cytosol] + Phosphate [cytosol] + H+ [cytosol] + Ala-His [cytosol]. oligopeptide-transporting ATPase (EC 3.6.3.23, 3.A.1.5.-), encoded by (STK_RS13945 and STK_RS03930) or STK_RS13935 or (STK_RS13900 and STK_RS13925).
- CO2 [extracellular space] <=> CO2 [cytosol]. CO2 transporter via diffusion, no gene assigned.
- Co2+ [extracellular space] => Co2+ [cytosol]. cobalt transport in/out via permease (no H+), no gene assigned.
- H2O [cytosol] + ATP [cytosol] + Cu2+ [extracellular space] => ADP [cytosol] + Phosphate [cytosol] + Cu2+ [cytosol] + H+ [cytosol]. Copper transport via ABC system, encoded by STK_RS09570.
- H2O [cytosol] + ATP [cytosol] + Cu2+ [cytosol] => ADP [cytosol] + Phosphate [cytosol] + Cu2+ [extracellular space] + H+ [cytosol]. Copper-transporting ATPase (EC 3.6.3.-, 3.6.3.4, 3.A.3.-.-), encoded by STK_RS09570.
- L-Proline [cytosol] <=> L-Proline [extracellular space]. EX_pro_L_e, encoded by STK_RS14110 and STK_RS14350 and STK_RS10195.
- H+ [extracellular space] + L-Proline [extracellular space] <=> H+ [cytosol] + L-Proline [cytosol]. L-proline transport in via proton symport, encoded by STK_RS10195 and STK_RS14350 and STK_RS14110.

Genes: STK_RS09570, STK_RS13945, STK_RS03930, STK_RS13935, STK_RS13900, STK_RS13925, STK_RS03325, STK_RS03710, STK_RS02860, STK_RS09310, STK_RS00695, soxC, STK_RS00575, soxL2, STK_RS00570, STK_RS08740, STK_RS14110, STK_RS14350, STK_RS10195, STK_RS13275, STK_RS10675, STK_RS05045, STK_RS14015, STK_RS14225, STK_RS03780, STK_RS11380, STK_RS14230, STK_RS03450